# Snap23
Organism: Mus musculus (translated from human by orthology)
Modification: phosphorylation
Evidence: text mining, prediction, high-throughput screens or automatic expansion of pathway diagrams; not curated as such by hand; the effect may be indirect
Protein name: Synaptosomal-associated protein 23

Proteins and sites reported downstream:
Snap23: Ser95 [REACH; PMID 33213278]